D-gluconate degradation in Diploscapter pachys

Class: Carbohydrate acid metabolism. Proteins placed by automatic annotation (unreviewed entries).

Member: gluconokinase (EC 2.7.1.12). Genes: WR25_23634 (A0A2A2J7A1), WR25_19275 (A0A2A2LB63)
  D-gluconate + ATP = 6-phospho-D-gluconate + ADP + H(+) [RHEA:19433]
